One subsystem of KBase model GCF_000024465.1, a genome-scale metabolic model of Puniceispirillum marinum (SeqCode): 11 reactions and 9 genes.
The model file names no subsystems; reactions are grouped by the subsystem or pathway that their identifiers have in BiGG, VMH, KEGG or MetaCyc, so a group may be only a fragment of its pathway.

1. (S)-malate:NAD+ oxidoreductase, EC 1.1.1.299, 1.1.1.37
   NAD + L-Malate <=> NADH + Oxaloacetate + H+  (cytosol)
   Genes: SAR116_RS09415

2. acetyl-CoA:oxaloacetate C-acetyltransferase (thioester-hydrolysing), EC 2.3.3.1, 2.3.3.16, 2.3.3.3
   H2O + Acetyl-CoA + Oxaloacetate => CoA + H+ + Citrate  (cytosol)
   Genes: SAR116_RS02605

3. citrate hydro-lyase (cis-aconitate-forming), EC 4.2.1.3, 4.2.1.4
   Citrate <=> H2O + cis-Aconitate  (cytosol)
   Genes: SAR116_RS05490

4. isocitrate hydro-lyase (cis-aconitate-forming), EC 4.2.1.3
   Isocitrate <=> H2O + cis-Aconitate  (cytosol)
   Genes: SAR116_RS05490

5. Succinate:CoA ligase (ADP-forming), EC 6.2.1.5
   ATP + CoA + Succinate <=> ADP + Phosphate + Succinyl-CoA  (cytosol)
   Genes: SAR116_RS09425 and SAR116_RS09420

6. succinyl-CoA:enzyme N6-(dihydrolipoyl)lysine S-succinyltransferase, EC 2.3.1.61
   Succinyl-CoA + Dihydrolipoamide <=> CoA + S-Succinyldihydrolipoamide  (cytosol)
   Genes: SAR116_RS09435

7. 3-Carboxy-1-hydroxypropyl-ThPP:lipoamde, EC 1.2.4.2
   Lipoamide + 3-Carboxy-1-hydroxypropyl-ThPP <=> TPP + S-Succinyldihydrolipoamide  (cytosol)
   Genes: SAR116_RS09430

8. 2-Oxoglutarate:Thiamin diphosphate 2-oxidoreductase(decarboxylating, EC 1.2.4.2
   2-Oxoglutarate + TPP + H+ => CO2 + 3-Carboxy-1-hydroxypropyl-ThPP  (cytosol)
   Genes: SAR116_RS09430

9. (S)-malate hydro-lyase (fumarate-forming), EC 4.2.1.2
   L-Malate <=> H2O + Fumarate  (cytosol)
   Genes: SAR116_RS03720

10. Isocitrate:NADP+ oxidoreductase (decarboxylating), EC 1.1.1.42
   NADP + Isocitrate <=> NADPH + H+ + Oxalosuccinate  (cytosol)
   Genes: SAR116_RS00440

11. oxalosuccinate carboxy-lyase (2-oxoglutarate-forming), EC 1.1.1.42, 4.1.1.-
   H+ + Oxalosuccinate => CO2 + 2-Oxoglutarate  (cytosol)
   Genes: SAR116_RS00440

Genes: SAR116_RS00440, SAR116_RS09430, SAR116_RS09435, SAR116_RS09415, SAR116_RS09425, SAR116_RS09420, SAR116_RS03720, SAR116_RS05490, SAR116_RS02605

Subsystem: Citrate cycle (TCA cycle)